# Protein biosynthesis > organelle machinery > mitochondrial ribosome > large ribosomal subunit proteome > component mtRPL14

Organism: Zostera marina
Source: MapMan bin assignment (PLAZA 5.0)

Genes assigned to this bin (1):
- Zosma06g05850

Identifier: 17.7.1.1.13
Parent bin: Protein biosynthesis > organelle machinery > mitochondrial ribosome > large ribosomal subunit proteome
